Cell cycle organisation > cytokinesis > phragmoplast microtubule organization > Kinesin-12-regulating protein kinase (TIO)
Punica granatum, MapMan bin assignment (PLAZA 5.0)

Identifier: 13.4.3.2
Parent bin: Cell cycle organisation > cytokinesis > phragmoplast microtubule organization

Genes assigned to this bin (1):
- PGR042G1531
